Organism: Halohasta litchfieldiae. Proteins placed by automatic annotation (unreviewed entries).

Sub-pathway: XMP from IMP
Step 1 of 1: IMP dehydrogenase (EC 1.1.1.205). Genes: guaB (SAMN05444271_14213, A0A1H6XLF7)
  IMP + NAD(+) + H2O = XMP + NADH + H(+) [RHEA:11708]

Pathway: XMP biosynthesis via de novo pathway (purine metabolism) in Halohasta litchfieldiae.
